L-proline degradation into L-glutamate in Pacificibacter maritimus

Class: Amino-acid degradation. Proteins placed by automatic annotation (unreviewed entries).

Sub-pathway: L-glutamate from L-proline
Step 2 of 2: L-glutamate gamma-semialdehyde dehydrogenase (EC 1.2.1.88); proline dehydrogenase (EC 1.5.5.2). Genes: EDD53_2003 (A0A3N4U686)
  L-glutamate 5-semialdehyde + NAD(+) + H2O = L-glutamate + NADH + 2 H(+) [RHEA:30235]
  L-proline + a quinone = (S)-1-pyrroline-5-carboxylate + a quinol + H(+) [RHEA:23784]
